Mycolic acid biosynthesis in Streptomyces monashensis

Class: Lipid metabolism. Proteins placed by automatic annotation (unreviewed entries).

Member: enoyl-[acyl-carrier-protein] reductase (NADH) (EC 1.3.1.9). Genes: BIV23_16790 (A0A1S2QEW7), BIV23_08910 (A0A1S2QKX9)
  a 2,3-saturated acyl-[ACP] + NAD(+) = a (2E)-enoyl-[ACP] + NADH + H(+) [RHEA:10240]
